Protein lipoylation via exogenous pathway in Cytobacillus firmus

Class: Protein modification. Proteins placed by automatic annotation (unreviewed entries).

Sub-pathway: protein N(6)-(lipoyl)lysine from lipoate
Step 1 of 2: lipoate--protein ligase (EC 6.3.1.20). Genes: DFO70_107225 (A0A366JWT9)
  L-lysyl-[lipoyl-carrier protein] + (R)-lipoate + ATP = N(6)-[(R)-lipoyl]-L-lysyl-[lipoyl-carrier protein] + AMP + diphosphate + H(+) [RHEA:49288]
